A KEGG organism pathway
Organism: Neisseria musculi (Prokaryotes > Bacteria > Betaproteobacteria > Neisseria)
Genes are placed on KEGG's reference pathway by orthology. The organism may not use every step.

Reaction sequence 1:
1) Pyruvate + Thiamin diphosphate => 2-(alpha-Hydroxyethyl)thiamine diphosphate. Pyruvate + Thiamin diphosphate <=> 2-(alpha-Hydroxyethyl)thiamine diphosphate + CO2 (R00014, EC 1.2.4.1). Catalysed by pyruvate dehydrogenase E1 component: aceE (H7A79_0123).
2) 2-(alpha-Hydroxyethyl)thiamine diphosphate + Enzyme N6-(lipoyl)lysine <=> [Dihydrolipoyllysine-residue acetyltransferase] S-acetyldihydrolipoyllysine + Thiamin diphosphate (R03270, EC 1.2.4.1). Catalysed by pyruvate dehydrogenase E1 component: aceE.
3) [Dihydrolipoyllysine-residue acetyltransferase] S-acetyldihydrolipoyllysine <=> Acetyl-CoA + Enzyme N6-(dihydrolipoyl)lysine. Acetyl-CoA + Enzyme N6-(dihydrolipoyl)lysine <=> CoA + [Dihydrolipoyllysine-residue acetyltransferase] S-acetyldihydrolipoyllysine (R02569, EC 2.3.1.12). Catalysed by pyruvate dehydrogenase E2 component (dihydrolipoyllysine-residue acetyltransferase): aceF (H7A79_0124).
Alternative to steps 1-3: Pyruvate => Acetyl-CoA. Pyruvate + CoA + NAD+ <=> Acetyl-CoA + CO2 + NADH + H+ (R00209, EC 1.2.1.104). Catalysed by pyruvate dehydrogenase E1 component: aceE; dihydrolipoyl dehydrogenase: lpdA (H7A79_0126), H7A79_0365, lpdA (H7A79_0554); pyruvate dehydrogenase E2 component (dihydrolipoyllysine-residue acetyltransferase): aceF.
4) Enzyme N6-(dihydrolipoyl)lysine <=> Enzyme N6-(lipoyl)lysine. Enzyme N6-(dihydrolipoyl)lysine + NAD+ <=> Enzyme N6-(lipoyl)lysine + NADH + H+ (R07618, EC 1.8.1.4). Catalysed by dihydrolipoyl dehydrogenase: lpdA, H7A79_0365.

Reaction sequence 2:
1) Acetyl-CoA <=> Acetyl phosphate. Acetyl-CoA + Orthophosphate <=> CoA + Acetyl phosphate (R00230, EC 2.3.1.8). Catalysed by phosphate acetyltransferase: pta (H7A79_1704).
2) Acetyl phosphate <=> Acetate. ATP + Acetate <=> ADP + Acetyl phosphate (R00315, EC 2.7.2.1). Catalysed by acetate kinase: ackA (H7A79_1054).

Reaction sequence 3:
1) Phosphoenolpyruvate + CO2 => Oxaloacetate. Orthophosphate + Oxaloacetate <=> H2O + Phosphoenolpyruvate + CO2 (R00345, EC 4.1.1.31). Catalysed by phosphoenolpyruvate carboxylase: H7A79_1535.
2) Oxaloacetate <=> (S)-Malate. (S)-Malate + NAD+ <=> Oxaloacetate + NADH + H+ (R00342, EC 1.1.1.37). Catalysed by malate dehydrogenase: H7A79_0544.

Further reactions:
(S)-Malate <=> Pyruvate + CO2. (S)-Malate + NADP+ <=> Pyruvate + CO2 + NADPH + H+ (R00216, EC 1.1.1.40). Catalysed by malate dehydrogenase (oxaloacetate-decarboxylating)(NADP+): H7A79_0451.
Pyruvate <=> Phosphoenolpyruvate. ATP + Pyruvate + H2O <=> AMP + Phosphoenolpyruvate + Orthophosphate (R00199, EC 2.7.9.2). Catalysed by pyruvate, water dikinase: ppsA (H7A79_1674).
Phosphoenolpyruvate => Pyruvate. ATP + Pyruvate <=> ADP + Phosphoenolpyruvate (R00200, EC 2.7.1.40). Catalysed by pyruvate kinase: pyk (H7A79_2018).
Acetyl-CoA + Formate <=> Pyruvate. Acetyl-CoA + Formate <=> CoA + Pyruvate (R00212, EC 2.3.1.54). Catalysed by formate C-acetyltransferase: pflB (H7A79_0238).
Acetyl-CoA => (S)-Malate. (S)-Malate + CoA <=> Acetyl-CoA + H2O + Glyoxylate (R00472, EC 2.3.3.9). Catalysed by malate synthase: glcB (H7A79_0193).
Acetate <=> Acetyl-CoA. Succinyl-CoA + Acetate <=> Acetyl-CoA + Succinate (R10343, EC 2.8.3.18). Catalysed by succinyl-CoA:acetate CoA-transferase: H7A79_1424.
Acetyl-CoA => Malonyl-CoA. ATP + Acetyl-CoA + HCO3- <=> ADP + Orthophosphate + Malonyl-CoA (R00742, EC 6.4.1.2). Catalysed by acetyl-CoA carboxylase, biotin carboxylase subunit: accC (H7A79_1936); acetyl-CoA carboxylase carboxyl transferase subunit alpha: accA (H7A79_1323); acetyl-CoA carboxylase carboxyl transferase subunit beta: accD (H7A79_2459); acetyl-CoA carboxylase biotin carboxyl carrier protein: accB (H7A79_1937).
Acetyl-CoA => alpha-Isopropylmalate. alpha-Isopropylmalate + CoA <=> Acetyl-CoA + 3-Methyl-2-oxobutanoic acid + H2O (R01213, EC 2.3.3.13). Catalysed by 2-isopropylmalate synthase: leuA (H7A79_1843).
Pyruvate <=> (R)-Lactate. (R)-Lactate + Quinone <=> Pyruvate + Hydroquinone (R11591, EC 1.1.5.12). Catalysed by D-lactate dehydrogenase (quinone): H7A79_1419.
(R)-Lactate <=> Pyruvate. (R)-Lactate + NAD+ <=> Pyruvate + NADH + H+ (R00704, EC 1.1.1.28). Catalysed by D-lactate dehydrogenase (quinone): H7A79_1419.
Phosphoenolpyruvate => Pyruvate. Nucleoside triphosphate + Pyruvate <=> NDP + Phosphoenolpyruvate (R02320, EC 2.7.1.40). Catalysed by pyruvate kinase: pyk.
(S)-Malate <=> Fumarate. (S)-Malate <=> Fumarate + H2O (R01082, EC 4.2.1.2). Catalysed by fumarate hydratase, class I: H7A79_2610; fumarate hydratase, class II: fumC (H7A79_2612).
Fumarate => Succinate. Quinone + Succinate <=> Hydroquinone + Fumarate (R02164, EC 1.3.5.1). Catalysed by succinate dehydrogenase flavoprotein subunit: frdA (H7A79_0114); succinate dehydrogenase iron-sulfur subunit: H7A79_0115; succinate dehydrogenase subunit C: H7A79_0116; succinate dehydrogenase subunit D: H7A79_0117.
(S)-Lactate => Pyruvate. (S)-Lactate + 2 Ferricytochrome c <=> Pyruvate + 2 Ferrocytochrome c + 2 H+ (R00196, EC 1.1.2.3). Catalysed by L-lactate dehydrogenase (cytochrome): H7A79_2383.
(S)-Lactate <=> Pyruvate. (S)-Lactate + NAD+ <=> Pyruvate + NADH + H+ (R00703, EC 1.1.1.27). Catalysed by L-lactate dehydrogenase: H7A79_1879.
Ethanol <=> Acetaldehyde. Ethanol + NADP+ <=> Acetaldehyde + NADPH + H+ (R00746, EC 1.1.1.2). Catalysed by alcohol dehydrogenase (NADP+): H7A79_1423.
Acetaldehyde <=> Acetyl-CoA. Acetaldehyde + CoA + NAD+ <=> Acetyl-CoA + NADH + H+ (R00228, EC 1.2.1.10). Catalysed by acetaldehyde dehydrogenase / alcohol dehydrogenase: H7A79_0951.
Acetaldehyde <=> Acetate. Acetaldehyde + NAD+ + H2O <=> Acetate + NADH + H+ (R00710, EC 1.2.1.3). Catalysed by aldehyde dehydrogenase (NAD+): H7A79_2108.
Ethanol <=> Acetaldehyde. Ethanol + NAD+ <=> Acetaldehyde + NADH + H+ (R00754, EC 1.1.1.1). Catalysed by acetaldehyde dehydrogenase / alcohol dehydrogenase: H7A79_0951; alcohol dehydrogenase, propanol-preferring: H7A79_0379.
(R)-S-Lactoylglutathione => (R)-Lactate. (R)-S-Lactoylglutathione + H2O <=> Glutathione + (R)-Lactate (R01736, EC 3.1.2.6). Catalysed by hydroxyacylglutathione hydrolase: gloB (H7A79_1192), H7A79_2429.
Methylglyoxal => (R)-Lactate. (R)-Lactate <=> Methylglyoxal + H2O (R09796, EC 4.2.1.130). Catalysed by D-lactate dehydratase / protein deglycase: H7A79_1958.
(R)-S-Lactoylglutathione <=> Methylglyoxal. (R)-S-Lactoylglutathione <=> Glutathione + Methylglyoxal (R02530, EC 4.4.1.5). Catalysed by lactoylglutathione lyase: gloA (H7A79_0127).

Name of this pathway: Pyruvate metabolism - Neisseria musculi
KEGG pathway nmus00620
Class: Metabolism > Carbohydrate metabolism

Modules complete in this genome:
Phosphate acetyltransferase-acetate kinase pathway, acetyl-CoA => acetate (M00579)
CAM (Crassulacean acid metabolism), dark (M00168)
Pyruvate oxidation, pyruvate => acetyl-CoA (M00307)
